# Vang0065s00550 targets

Organism: Vigna angularis
Source: PlantRegMap
Method: promoter motif matches that lie in conserved elements or pass the FunTFBS conservation filter

Targets with a functional binding site (FunTFBS) (4):
Vang0022ss00610, Vang0069ss01310, Vang05g04800, Vang05g10160

Targets with a motif in a conserved element (17):
Vang07g03030, Vang04g09790, Vang06g17150, Vang02g07960, Vang03g15350, Vang11g13250, Vang0236s00340, Vang0010ss01470, Vang0684s00020, Vang02g01990, Vang06g08180, Vang11g04930, Vang0985s00010, Vang06g11830, Vang0182s00260, Vang0022ss02730, Vang08g00460
